Lipid A biosynthesis in Oxalobacter formigenes HC-1

Genome GCF_002127965.1 (Betaproteobacteria); 9 of 9 orthologous groups present.

- LpxA, Acyl-[acyl carrier protein]--UDP-N-acetylglucosamine O-acyltransferase (COG1043; EC 2.3.1.129): BRW83_RS10135 (WP_005879596.1, 261 aa)
  a (3R)-hydroxyacyl-[ACP] + UDP-N-acetyl-alpha-D-glucosamine = a UDP-3-O-[(3R)-3-hydroxyacyl]-N-acetyl-alpha-D-glucosamine + holo-[ACP]
- LpxC, UDP-3-O-acyl-N-acetylglucosamine deacetylase (COG0774; EC 3.5.1.108): BRW83_RS02275 (WP_005881933.1, 311 aa)
  a UDP-3-O-[(3R)-3-hydroxyacyl]-N-acetyl-alpha-D-glucosamine + H2O = a UDP-3-O-[(3R)-3-hydroxyacyl]-alpha-D-glucosamine + acetate
- LpxD, UDP-3-O-[3-hydroxymyristoyl] glucosamine N-acyltransferase (COG1044; EC 2.3.1.191): BRW83_RS10145 (WP_005879593.1, 350 aa)
  a UDP-3-O-[(3R)-3-hydroxyacyl]-alpha-D-glucosamine + a (3R)-hydroxyacyl-[ACP] = a UDP-2-N,3-O-bis[(3R)-3-hydroxyacyl]-alpha-D-glucosamine + holo-[ACP] + H(+)
- LpxB, Lipid A disaccharide synthetase (COG0763; EC 2.4.1.182): BRW83_RS10130 (WP_005879598.1, 375 aa)
  a lipid X + a UDP-2-N,3-O-bis[(3R)-3-hydroxyacyl]-alpha-D-glucosamine = a lipid A disaccharide + UDP + H(+)
- LpxK, Tetraacyldisaccharide-1-P 4'-kinase (Lipid A 4'-kinase) (COG1663; EC 2.7.1.130): BRW83_RS00150 (WP_232451491.1, 337 aa)
  a lipid A disaccharide + ATP = a lipid IVA + ADP + H(+)
- KdsA, 3-deoxy-D-manno-octulosonic acid (KDO) 8-phosphate synthase (COG2877; EC 2.5.1.55): BRW83_RS06150 (WP_005880680.1, 284 aa)
  D-arabinose 5-phosphate + phosphoenolpyruvate + H2O = 3-deoxy-alpha-D-manno-2-octulosonate-8-phosphate + phosphate
- KdsB, CMP-2-keto-3-deoxyoctulosonic acid synthetase (COG1212; EC 2.7.7.38): BRW83_RS00140 (WP_036603378.1, 248 aa)
  3-deoxy-alpha-D-manno-oct-2-ulosonate + CTP = CMP-3-deoxy-beta-D-manno-octulosonate + diphosphate
- KdtA, 3-deoxy-D-manno-octulosonic-acid transferase (COG1519; EC 2.4.99.12;EC 2.4.99.13): BRW83_RS02180 (WP_005881970.1, 423 aa)
  a lipid IVA + CMP-3-deoxy-beta-D-manno-octulosonate = an alpha-Kdo-(2->6)-lipid IVA + CMP + H(+); an alpha-Kdo-(2->6)-lipid IVA + CMP-3-deoxy-beta-D-manno-octulosonate = an alpha-Kdo-(2->4)-alpha-Kdo-(2->6)-lipid IVA + CMP + H(+)
- LpxP, Palmitoleoyl-ACP: Kdo2-lipid-IV acyltransferase (COG1560; EC 2.3.1.242): BRW83_RS11245 (WP_005879281.1, 292 aa)
  (9Z)-hexadecenoyl-[ACP] + alpha-Kdo-(2->4)-alpha-Kdo-(2->6)-lipid IVA (E. coli) = (9Z)-hexadecenoyl-(Kdo)2-lipid IVA (E. coli) + holo-[ACP]
